Entner-Doudoroff pathway in Nonomuraea wenchangensis

Class: Carbohydrate metabolism. Proteins placed by automatic annotation (unreviewed entries).

Member: phosphogluconate dehydratase (EC 4.2.1.12). Genes: edd (SAMN05421811_123111, A0A1I0LQZ2)
  6-phospho-D-gluconate = 2-dehydro-3-deoxy-6-phospho-D-gluconate + H2O [RHEA:17277]
